GA12 biosynthesis

Organism: Triticum urartu
Source: Plant Reactome R-TUR-1119557; GO: gibberellin 12 biosynthetic process (GO:0033470)

Inferred computationally, by protein orthology, from the curated rice pathway; names of forms and residue numbers follow that pathway's proteins.

Part of: Hormone signaling, transport, and metabolism

Steps in order:

(1) Ent-kaurene oxidase
Equation: ent-kaur-16-ene + O2 + NADPH + H+ => H2O + NADP+ + ent-kaur-16-en-19-ol
Takes place in: cytosol
Where:
  ent-kaur-16-ene = ent-kaurene
Next: step 2

(2) ent-kaur-16-en-19-ol+NADPH+H++O2->ent-kaur-16-en-19-al+NADP++H2O
Equation: ent-kaur-16-en-19-ol + NADPH + H+ + O2 => ent-kaur-16-en-19-al + NADP+ + H2O
Takes place in: cytosol
Next: step 3

(3) ent-kaur-16-en-19-al+NADPH+H++O2->ent-kaurenoate+NADP++H2O
Equation: ent-kaur-16-en-19-al + NADPH + H+ + O2 => ent-kaurenoate + NADP+ + H2O
Takes place in: cytosol
Enzyme or catalyst: Ent-kaurene oxidase [endoplasmic reticulum membrane], ent-kaurene oxidase activity (EC 1.14.14.86)
Where:
  ent-kaurenoate = ent-kaur-16-en-19-oic acid
  Ent-kaurene oxidase = any of Homologues of ent-kaurene oxidase
  Homologues of ent-kaurene oxidase = any of LOC125522578, LOC125523597, LOC125533934

Members (3): LOC125522578, LOC125523597, LOC125533934